Organism: Chenopodium quinoa
Source: MapMan bin assignment (MapMan store resource 546)

Genes assigned to this bin (6):
aur62035930-ra, aur62027167-ra, aur62035313-ra, aur62038283-ra, aur62034683-ra, aur62003294-ra

MapMan bin: Amino acid metabolism > aspartate group amino acid biosynthesis > aspartate-derived amino acids > methionine > salvage pathway > acireductone dioxygenase (ARD)
Identifier: 4.2.2.6.4.5
Parent bin: Amino acid metabolism > aspartate group amino acid biosynthesis > aspartate-derived amino acids > methionine > salvage pathway
